Pathway: Terpenoid backbone biosynthesis - Limnospira fusiformis
KEGG pathway lfs00900
Organism: Limnospira fusiformis (Prokaryotes > Bacteria > Cyanobacteriota > Limnospira)
Genes are placed on KEGG's reference pathway by orthology. The organism may not use every step.
Class: Metabolism > Metabolism of terpenoids and polyketides

[C5 isoprenoid biosynthesis, non-mevalonate pathway (module M00096, complete in this genome)]
1. D-Glyceraldehyde 3-phosphate + Pyruvate <=> 1-Deoxy-D-xylulose 5-phosphate. Pyruvate + D-Glyceraldehyde 3-phosphate <=> 1-Deoxy-D-xylulose 5-phosphate + CO2 (R05636, EC 2.2.1.7). Catalysed by 1-deoxy-D-xylulose-5-phosphate synthase: HFV01_01685.
2. 1-Deoxy-D-xylulose 5-phosphate => 2-C-Methyl-D-erythritol 4-phosphate. 2-C-Methyl-D-erythritol 4-phosphate + NADP+ <=> 1-Deoxy-D-xylulose 5-phosphate + NADPH + H+ (R05688, EC 1.1.1.267). Catalysed by 1-deoxy-D-xylulose-5-phosphate reductoisomerase: HFV01_05890.
3. 2-C-Methyl-D-erythritol 4-phosphate => 4-(Cytidine 5'-diphospho)-2-C-methyl-D-erythritol. 2-C-Methyl-D-erythritol 4-phosphate + CTP <=> 4-(Cytidine 5'-diphospho)-2-C-methyl-D-erythritol + Diphosphate (R05633, EC 2.7.7.60). Catalysed by 2-C-methyl-D-erythritol 4-phosphate cytidylyltransferase: HFV01_11000.
4. 4-(Cytidine 5'-diphospho)-2-C-methyl-D-erythritol => 2-Phospho-4-(cytidine 5'-diphospho)-2-C-methyl-D-erythritol. 4-(Cytidine 5'-diphospho)-2-C-methyl-D-erythritol + ATP <=> 2-Phospho-4-(cytidine 5'-diphospho)-2-C-methyl-D-erythritol + ADP (R05634, EC 2.7.1.148). Catalysed by 4-diphosphocytidyl-2-C-methyl-D-erythritol kinase: HFV01_22120.
5. 2-Phospho-4-(cytidine 5'-diphospho)-2-C-methyl-D-erythritol => 2-C-Methyl-D-erythritol 2,4-cyclodiphosphate. 2-Phospho-4-(cytidine 5'-diphospho)-2-C-methyl-D-erythritol <=> 2-C-Methyl-D-erythritol 2,4-cyclodiphosphate + CMP (R05637, EC 4.6.1.12). Catalysed by 2-C-methyl-D-erythritol 2,4-cyclodiphosphate synthase: HFV01_15725.
6. 2-C-Methyl-D-erythritol 2,4-cyclodiphosphate => 1-Hydroxy-2-methyl-2-butenyl 4-diphosphate. 2-C-Methyl-D-erythritol 2,4-cyclodiphosphate + 2 Reduced ferredoxin <=> 1-Hydroxy-2-methyl-2-butenyl 4-diphosphate + H2O + 2 Oxidized ferredoxin (R08689, EC 1.17.7.1). Catalysed by (E)-4-hydroxy-3-methylbut-2-enyl-diphosphate synthase: ispG (HFV01_00425). Alternatively: 1-Hydroxy-2-methyl-2-butenyl 4-diphosphate + H2O + Oxidized flavodoxin <=> 2-C-Methyl-D-erythritol 2,4-cyclodiphosphate + Reduced flavodoxin (R10859, EC 1.17.7.3). Catalysed by (E)-4-hydroxy-3-methylbut-2-enyl-diphosphate synthase: ispG.
7. 1-Hydroxy-2-methyl-2-butenyl 4-diphosphate => Isopentenyl diphosphate. 1-Hydroxy-2-methyl-2-butenyl 4-diphosphate + 2 Reduced ferredoxin + 2 H+ <=> Isopentenyl diphosphate + 2 Oxidized ferredoxin + H2O (R05884, EC 1.17.7.4). Catalysed by 4-hydroxy-3-methylbut-2-en-1-yl diphosphate reductase: HFV01_15930.
8. Isopentenyl diphosphate <=> Dimethylallyl diphosphate (R01123, EC 5.3.3.2). Catalysed by isopentenyl-diphosphate Delta-isomerase: HFV01_02555.

[C10-C20 isoprenoid biosynthesis, bacteria (module M00364, complete in this genome)]
1. Dimethylallyl diphosphate + Isopentenyl diphosphate => Geranyl diphosphate. Dimethylallyl diphosphate + Isopentenyl diphosphate <=> Diphosphate + Geranyl diphosphate (R01658, EC 2.5.1.1). Catalysed by geranylgeranyl diphosphate synthase, type II: HFV01_01780, HFV01_16795.
2. Geranyl diphosphate + Isopentenyl diphosphate => trans,trans-Farnesyl diphosphate. Geranyl diphosphate + Isopentenyl diphosphate <=> Diphosphate + trans,trans-Farnesyl diphosphate (R02003, EC 2.5.1.10). Catalysed by geranylgeranyl diphosphate synthase, type II: HFV01_01780, HFV01_16795.
3. trans,trans-Farnesyl diphosphate + Isopentenyl diphosphate => Geranylgeranyl diphosphate. trans,trans-Farnesyl diphosphate + Isopentenyl diphosphate <=> Diphosphate + Geranylgeranyl diphosphate (R02061, EC 2.5.1.29). Catalysed by geranylgeranyl diphosphate synthase, type II: HFV01_01780, HFV01_16795.

[Further reactions]
  Acetyl-CoA <=> Acetoacetyl-CoA. 2 Acetyl-CoA <=> CoA + Acetoacetyl-CoA (R00238, EC 2.3.1.9). Catalysed by acetyl-CoA C-acetyltransferase: HFV01_02930.
  trans-Anhydromevalonate 5-phosphate => Isopentenyl phosphate. trans-Anhydromevalonate 5-phosphate <=> Isopentenyl phosphate + CO2 (R12895, EC 4.1.1.126). Catalysed by flavin prenyltransferase: HFV01_08100.
  1-Hydroxy-2-methyl-2-butenyl 4-diphosphate => Dimethylallyl diphosphate. Dimethylallyl diphosphate + 2 Oxidized ferredoxin + H2O <=> 1-Hydroxy-2-methyl-2-butenyl 4-diphosphate + 2 Reduced ferredoxin + 2 H+ (R08210, EC 1.17.7.4). Catalysed by 4-hydroxy-3-methylbut-2-en-1-yl diphosphate reductase: HFV01_15930.
  Geranyl diphosphate => all-trans-Nonaprenyl diphosphate. Geranyl diphosphate + 7 Isopentenyl diphosphate <=> all-trans-Nonaprenyl diphosphate + 7 Diphosphate (R09250, EC 2.5.1.84). Catalysed by all-trans-nonaprenyl-diphosphate synthase: sds (HFV01_14595).
  trans,trans-Farnesyl diphosphate => di-trans,poly-cis-Undecaprenyl diphosphate. trans,trans-Farnesyl diphosphate + 8 Isopentenyl diphosphate <=> di-trans,poly-cis-Undecaprenyl diphosphate + 8 Diphosphate (R06447, EC 2.5.1.31). Catalysed by undecaprenyl diphosphate synthase: HFV01_19060.
  Geranylgeranyl diphosphate => Phytyl diphosphate. Geranylgeranyl diphosphate + 3 H+ + 3 NADPH <=> Phytyl diphosphate + 3 NADP+ (R02063, EC 1.3.1.83). Catalysed by geranylgeranyl diphosphate/geranylgeranyl-bacteriochlorophyllide a reductase: chlP (HFV01_21020).
  Geranylgeranyl diphosphate => all-trans-Nonaprenyl diphosphate. Geranylgeranyl diphosphate + 5 Isopentenyl diphosphate <=> all-trans-Nonaprenyl diphosphate + 5 Diphosphate (R09251, EC 2.5.1.85). Catalysed by all-trans-nonaprenyl-diphosphate synthase: sds.

[Modules complete in this genome]
  C10-C20 isoprenoid biosynthesis, bacteria (M00364)
  C5 isoprenoid biosynthesis, non-mevalonate pathway (M00096)
